Glyoxylate Metabolism in Archangium gephyra DSM 2261
Subsystem of EMBL GEMs Archangium gephyra DSM 2261, a genome-scale metabolic model of Archangium gephyra DSM 2261. It holds 3 reactions and 3 genes.
The model file names no subsystems; reactions are grouped by the subsystem or pathway that their identifiers have in BiGG, VMH, KEGG or MetaCyc, so a group may be only a fragment of its pathway.

reaction | equation | compartment | EC | gene rule | PMID
GLYCK: Glycerate kinase | ATP + (R)-Glycerate → 3-Phospho-D-glycerate + ADP + H+ | cytosol | 2.7.1.31 | WP_047859641.1 | -
GLYCLTDx: Glycolate dehydrogenase (NAD) | Glyoxylate + H+ + NADH → Glycolate + NAD+ | cytosol | 1.1.1.79 | WP_047856357.1 or WP_047857139.1 | -
GLYCLTDy: Glycolate dehydrogenase (NADP) | Glyoxylate + H+ + NADPH → Glycolate + NADP+ | cytosol | 1.1.1.79 | WP_047856357.1 | -